Organism: Carica papaya
Source: MapMan bin assignment (PLAZA 5.0)

Genes assigned to this bin (1):
- Cpa.g.sc171.31

MapMan bin: Carbohydrate metabolism > oxidative pentose phosphate pathway > non-oxidative phase > ribulose-phosphate 3-epimerase
Identifier: 3.9.2.2
Parent bin: Carbohydrate metabolism > oxidative pentose phosphate pathway > non-oxidative phase
